A KEGG organism pathway
Organism: Phocoena sinus (vaquita) (Eukaryotes > Animals > Mammals > Artiodactyla)
Projected from a reference pathway through KEGG orthologs, so not all of it need apply to this organism.

[Interactions and regulation (reference wiring, genes placed by orthology)]
- PTH activates PTH1R.
- PTH1R activates GNAS/116740990 [GNAS].
- GNAS/116740990 [GNAS] activates ADCY6/ADCY9.
- ADCY6/ADCY9 activates 3',5'-Cyclic AMP.
- 3',5'-Cyclic AMP activates PRKACA/PRKACB.
- PRKACA/PRKACB activates TRPV5 by phosphorylation.
- Calcitriol binds VDR.
- VDR induces expression of TRPV5, CALB1 and SLC8A2/SLC8A3/SLC8A1.
- Estradiol-17beta binds ESR1.
- ESR1 induces expression of TRPV5, CALB1, ATP2B3 group (ATP2B3, ATP2B4, ATP2B1, ATP2B2) and SLC8A2/SLC8A3/SLC8A1.
- RAB11A binds TRPV5.
- TRPV5 binds RAB11A.
- KL activates ATP1A1 group (ATP1A1, ATP1A2, ATP1A3, ATP1B2, ATP1B4, ATP1B3, FXYD2, 116755861 [ATP1A], 116758266 [ATP1B]).
- ATP1A1 group indirectly activates SLC8A2/SLC8A3/SLC8A1.
- 116743839 [KLK1_2] activates BDKRB2.
- BDKRB2 activates GNAQ.
- GNAQ activates PLCB1 group (PLCB1, PLCB4, PLCB2, PLCB3).
- PLCB1 group activates Diacylglycerol.
- Diacylglycerol activates PRKCA/PRKCB/PRKCG.
- PRKCA/PRKCB/PRKCG activates TRPV5 by phosphorylation.
- KL activates TRPV5.
- Calcium cation binds CALB1.
- Calcium cation dissociates from CALB1.

[Genes]
- 116743839: kallikrein-1-like isoform X1 [K01325; EC 3.4.21.35]
- DNM1 (116755178): dynamin-1 isoform X1 [K01528; EC 3.6.5.5]
- DNM3 (116765092): dynamin-3 [K01528; EC 3.6.5.5]
- FXYD2 (116758154): sodium/potassium-transporting ATPase subunit gamma isoform X1 [K01538]
- ATP1A1 (116738896): sodium/potassium-transporting ATPase subunit alpha-1 isoform X1 [K01539; EC 7.2.2.13]
- ATP1A2 (116742064): sodium/potassium-transporting ATPase subunit alpha-2 [K01539; EC 7.2.2.13]
- ATP1A3 (116744406): sodium/potassium-transporting ATPase subunit alpha-3 isoform X1 [K01539; EC 7.2.2.13]
- 116755861: LOW QUALITY PROTEIN: sodium/potassium-transporting ATPase subunit alpha-4-like [K01539; EC 7.2.2.13]
- ATP1B2 (116746443): sodium/potassium-transporting ATPase subunit beta-2 isoform X1 [K01540]
- ATP1B4 (116747669): protein ATP1B4 isoform X1 [K01540]
- ATP1B3 (116753189): sodium/potassium-transporting ATPase subunit beta-3 isoform X1 [K01540]
- 116758266: LOW QUALITY PROTEIN: sodium/potassium-transporting ATPase subunit beta-3-like [K01540]
- PRKCA (116745476): protein kinase C alpha type [K02677; EC 2.7.11.13]
- BDKRB2 (116746141): B2 bradykinin receptor [K03916]
- PRKACA (116751566): cAMP-dependent protein kinase catalytic subunit alpha [K04345; EC 2.7.11.11]
- PRKACB (116754197): cAMP-dependent protein kinase catalytic subunit beta isoform X1 [K04345; EC 2.7.11.11]
- PTH1R (116762301): parathyroid hormone/parathyroid hormone-related peptide receptor isoform X1 [K04585]
- GNAS (116740988): guanine nucleotide-binding protein G(s) subunit alpha isoforms XLas isoform X1 [K04632]
- 116740990: neuroendocrine secretory protein 55-like [K04632]
- GNAQ (116755414): guanine nucleotide-binding protein G(q) subunit alpha [K04634]
- CLTA (116755093): clathrin light chain A isoform X1 [K04644]
- CLTB (116751443): clathrin light chain B [K04645]
- CLTC (116745668): clathrin heavy chain 1 isoform X1 [K04646]
- TRPV5 (116759831): transient receptor potential cation channel subfamily V member 5 [K04974]
- PTH (116758077): parathyroid hormone isoform X1 [K05261]
- SLC8A2 (116744196): sodium/calcium exchanger 2 isoform X1 [K05849]
- SLC8A3 (116749836): sodium/calcium exchanger 3 isoform X1 [K05849]
- SLC8A1 (116763940): sodium/calcium exchanger 1 isoform X1 [K05849]
- ATP2B3 (116747968): plasma membrane calcium-transporting ATPase 3 isoform X1 [K05850; EC 7.2.2.10]
- ATP2B4 (116748402): plasma membrane calcium-transporting ATPase 4 isoform X1 [K05850; EC 7.2.2.10]
- ATP2B1 (116760098): plasma membrane calcium-transporting ATPase 1 [K05850; EC 7.2.2.10]
- ATP2B2 (116762646): plasma membrane calcium-transporting ATPase 2 isoform X1 [K05850; EC 7.2.2.10]
- PLCB1 (116740640): LOW QUALITY PROTEIN: 1-phosphatidylinositol 4,5-bisphosphate phosphodiesterase beta-1 [K05858; EC 3.1.4.11]
- PLCB4 (116740954): 1-phosphatidylinositol 4,5-bisphosphate phosphodiesterase beta-4 [K05858; EC 3.1.4.11]
- PLCB2 (116749106): 1-phosphatidylinositol 4,5-bisphosphate phosphodiesterase beta-2 isoform X1 [K05858; EC 3.1.4.11]
- PLCB3 (116758215): 1-phosphatidylinositol 4,5-bisphosphate phosphodiesterase beta-3 [K05858; EC 3.1.4.11]
- RAB11A (116748454): ras-related protein Rab-11A [K07904]
- ADCY6 (116760787): adenylate cyclase type 6 isoform X1 [K08046; EC 4.6.1.1]
- ADCY9 (116740403): adenylate cyclase type 9 [K08049; EC 4.6.1.1]
- VDR (116760240): vitamin D3 receptor isoform X1 [K08539]
- ESR1 (116763684): estrogen receptor [K08550]
- AP2A1 (116743951): AP-2 complex subunit alpha-1 [K11824]
- AP2A2 (116757739): AP-2 complex subunit alpha-2 isoform X1 [K11824]
- 116745244: AP-2 complex subunit beta-1 [K11825]
- AP2B1 (116745671): AP-2 complex subunit beta-1 [K11825]
- AP2M1 (116752761): AP-2 complex subunit mu-1 [K11826]
- AP2S1 (116744371): AP-2 complex subunit sigma-1 [K11827]
- 116759147: AP-2 complex subunit sigma-1 [K11827]
- KL (116743016): klotho [K14756; EC 3.2.1.31]
- CALB1 (116742786): calbindin [K14757]
- PRKCB (116739537): protein kinase C beta type isoform X1 [K19662; EC 2.7.11.13]
- PRKCG (116743766): protein kinase C gamma type [K19663; EC 2.7.11.13]
- DNM2 (116751171): dynamin-2 isoform X1 [K23484; EC 3.6.5.5]

The pathway described above: Endocrine and other factor-regulated calcium reabsorption - Phocoena sinus (vaquita)
KEGG pathway psiu04961
Class: Organismal Systems > Excretory system
